RNA biosynthesis > RNA polymerase II-dependent transcription > transcription elongation > ELONGATOR transcription elongation complex > component ELP6
Olea europaea, MapMan bin assignment (PLAZA 5.0)

Identifier: 15.3.5.2.6
Parent bin: RNA biosynthesis > RNA polymerase II-dependent transcription > transcription elongation > ELONGATOR transcription elongation complex

Genes assigned to this bin (1):
- Oeu008278.1
